D-alanine biosynthesis in Limnobaculum parvum

Class: Amino-acid biosynthesis. Proteins placed by automatic annotation (unreviewed entries).

Sub-pathway: D-alanine from L-alanine
Step 1 of 1: alanine racemase (EC 5.1.1.1). Genes: alr (HYN51_07790, A0A2Y9TXX2)
  L-alanine = D-alanine [RHEA:20249]
